Organism: Akkermansiaceae bacterium AJA081-3, genome GCA_017798145.1 (Verrucomicrobiota); 8 of 11 orthologous groups of one pathway present.

- Cdd, Cytidine deaminase (COG0295; EC 3.5.4.5): HZ994_11110 (QTN32853.1, 129 aa)
- SsnA, Cytosine deaminase (COG0402; EC 3.5.4.1): HZ994_14935 (QTN33553.1, 411 aa)
- Upp, Uracil phosphoribosyltransferase (COG0035; EC 2.4.2.9): HZ994_08370 (QTN32342.1, 206 aa)
- PyrR, Uracil phosphoribosyltransferase (COG2065; EC 2.4.2.9): HZ994_18265 (QTN34181.1, 600 aa)
- DeoA, Thymidine phosphorylase (COG0213; EC 2.4.2.4): HZ994_03315 (QTN34305.1, 407 aa)
- NrdB, Ribonucleotide reductase beta subunit (COG0208; EC 1.17.4.1): HZ994_04835 (QTN31675.1, 362 aa)
- NrdA, Ribonucleotide reductase alpha subunit (COG0209; EC 1.17.4.1): HZ994_04825 (QTN31673.1, 1103 aa)
- Tdk, Thymidine kinase (COG1435; EC 2.7.1.21): HZ994_04710 (QTN31651.1, 191 aa)
Not found in this genome: Udk (COG0572), Udp (COG2820), URH1 (COG1957)

Pathway or system: Pyrimidine salvage.
